EMBL GEMs Roseivivax jejudonensis CECT 8625: Histidine metabolism
Organism: Roseivivax jejudonensis CECT 8625
12 reactions and 14 genes.
The model file names no subsystems; reactions are grouped by the subsystem or pathway that their identifiers have in BiGG, VMH, KEGG or MetaCyc, so a group may be only a fragment of its pathway.

1. Allantoate amidinohydrolase  reversible, EC 3.5.3.4
   Allantoate + H2O ⇌ (-)-Ureidoglycolate + Urea  (cytosol)

2. N-Formyl-L-glutamate amidohydrolase, EC 3.5.1.68
   H2O + N-Formyl-L-glutamate → Formate + L-Glutamate + 2 H+  (cytosol)
   Genes: WP_085793100.1

3. Histidinol-phosphate transaminase, EC 2.6.1.9
   L-Glutamate + 3-(Imidazol-4-yl)-2-oxopropyl phosphate → 2-Oxoglutarate + L-Histidinol phosphate  (cytosol)
   Genes: WP_085790569.1

4. Histidinol-phosphatase, EC 3.1.3.15
   H2O + L-Histidinol phosphate → L-Histidinol + Phosphate  (cytosol)
   Genes: WP_085793670.1

5. Histidinol dehydrogenase, EC 1.1.1.23
   H2O + L-Histidinol + 2 Nicotinamide adenine dinucleotide → 3 H+ + L-Histidine + 2 Nicotinamide adenine dinucleotide - reduced  (cytosol)
   Genes: WP_085790404.1 or WP_085792041.1

6. Phosphoribosylpyrophosphate synthetase, EC 2.7.6.1
   ATP + Alpha-D-Ribose 5-phosphate ⇌ AMP + H+ + 5-Phospho-alpha-D-ribose 1-diphosphate  (cytosol)
   Genes: WP_085792270.1

7. ATP phosphoribosyltransferase, EC 2.4.2.17
   ATP + 5-Phospho-alpha-D-ribose 1-diphosphate → Diphosphate + 1-(5-Phosphoribosyl)-ATP  (cytosol)
   Genes: WP_085793477.1

8. Phosphoribosyl-ATP pyrophosphatase, EC 3.6.1.31
   H2O + 1-(5-Phosphoribosyl)-ATP → H+ + Diphosphate + 1-(5-Phosphoribosyl)-AMP  (cytosol)
   Genes: WP_085791759.1 or WP_085792148.1

9. Phosphoribosyl-AMP cyclohydrolase, EC 3.5.4.19
   H2O + 1-(5-Phosphoribosyl)-AMP → 1-(5-Phosphoribosyl)-5-[(5-phosphoribosylamino)methylideneamino]imidazole-4-carboxamide  (cytosol)
   Genes: WP_085791759.1 or WP_085792148.1

10. 1-(5-phosphoribosyl)-5-[(5-phosphoribosylamino)methylideneamino)imidazole-4-carboxamide isomerase, EC 5.3.1.16
   1-(5-Phosphoribosyl)-5-[(5-phosphoribosylamino)methylideneamino]imidazole-4-carboxamide ⇌ 5-[(5-phospho-1-deoxyribulos-1-ylamino)methylideneamino]-1-(5-phosphoribosyl)imidazole-4-carboxamide  (cytosol)
   Genes: WP_085791432.1 or WP_085792145.1

11. Imidazole-glycerol-3-phosphate synthase, EC 4.1.3.-
   L-Glutamine + 5-[(5-phospho-1-deoxyribulos-1-ylamino)methylideneamino]-1-(5-phosphoribosyl)imidazole-4-carboxamide → 5-Amino-1-(5-Phospho-D-ribosyl)imidazole-4-carboxamide + D-erythro-1-(Imidazol-4-yl)glycerol 3-phosphate + L-Glutamate + H+  (cytosol)
   Genes: WP_085792142.1 or WP_085792147.1 or (WP_085792142.1 and WP_085792147.1)

12. Imidazoleglycerol-phosphate dehydratase, EC 4.2.1.19
   D-erythro-1-(Imidazol-4-yl)glycerol 3-phosphate → H2O + 3-(Imidazol-4-yl)-2-oxopropyl phosphate  (cytosol)
   Genes: WP_085792141.1

Genes: WP_085793477.1, WP_085790404.1, WP_085792041.1, WP_085793670.1, WP_085790569.1, WP_085792142.1, WP_085792147.1, WP_085792141.1, WP_085793100.1, WP_085791759.1, WP_085792148.1, WP_085791432.1, WP_085792145.1, WP_085792270.1